Organism: Sinorhizobium americanum. Proteins placed by automatic annotation (unreviewed entries).

Sub-pathway: sulfite from sulfate
Step 1 of 3: sulfate adenylyltransferase (EC 2.7.7.4). Genes: cysD (SAMCFNEI73_Ch1003, A0A1L3LJQ1), nodP (SAMCFNEI73_pB0078, A0A1L3LT65), nodP (SAMCFNEI73_pC0780, A0A1L3LWR2)
  sulfate + ATP + H(+) = adenosine 5'-phosphosulfate + diphosphate [RHEA:18133]
Step 1 of 3: sulfate adenylyltransferase (EC 2.7.7.4); adenylyl-sulfate kinase (EC 2.7.1.25). Genes: cysN (SAMCFNEI73_Ch1002, A0A1L3LJN8), nodQ (SAMCFNEI73_pB0079, A0A1L3LT62), nodQ (SAMCFNEI73_pC0781, A0A1L3LWM5)
  sulfate + ATP + H(+) = adenosine 5'-phosphosulfate + diphosphate [RHEA:18133]
  adenosine 5'-phosphosulfate + ATP = 3'-phosphoadenylyl sulfate + ADP + H(+) [RHEA:24152]

Pathway: hydrogen sulfide biosynthesis (sulfur metabolism) in Sinorhizobium americanum.
